Organism: Solanum tuberosum
Source: MapMan bin assignment (Mercator4 v7, UniTato)

Genes assigned to this bin (2):
- Soltu.DM.08G027870
- Soltu.DM.09G019660

MapMan bin: RNA biosynthesis > DNA-binding transcriptional regulation > basic DNA-binding domain > basic helix-loop-helix (bHLH) domain > bHLH class-IIIf transcription factor
Identifier: 14.5.1.2.9
Parent bin: RNA biosynthesis > DNA-binding transcriptional regulation > basic DNA-binding domain > basic helix-loop-helix (bHLH) domain
